# Protein biosynthesis > organelle machinery > mitochondrial ribosome > large ribosomal subunit proteome > component mtRPL15

Organism: Lonicera japonica
Source: MapMan bin assignment (PLAZA 5.0)

Genes assigned to this bin (1):
- Lj4A865T28

Identifier: 17.7.1.1.14
Parent bin: Protein biosynthesis > organelle machinery > mitochondrial ribosome > large ribosomal subunit proteome
